GDP-L-fucose biosynthesis via de novo pathway in Halalkalibaculum roseum

Class: Nucleotide-sugar biosynthesis. Proteins placed by automatic annotation (unreviewed entries).

Sub-pathway: GDP-L-fucose from GDP-alpha-D-mannose
Step 2 of 2: GDP-L-fucose synthase (EC 1.1.1.271). Genes: fcl (G3570_04755, A0A6M1ST14)
  GDP-beta-L-fucose + NADP(+) = GDP-4-dehydro-alpha-D-rhamnose + NADPH + H(+) [RHEA:18885]
